Organism: Marchantia polymorpha
Source: MapMan bin assignment (MapMan store resource 538)

Genes assigned to this bin (1):
- mapoly0014s0106

MapMan bin: RNA processing > pre-RNA splicing > U2-type-intron-specific major spliceosome > U1/U2/U4/U5-associated Sm accessory ribonucleoprotein complex > component Sm-D3
Identifier: 16.1.1.6.4
Parent bin: RNA processing > pre-RNA splicing > U2-type-intron-specific major spliceosome > U1/U2/U4/U5-associated Sm accessory ribonucleoprotein complex
